EMBL GEMs Mycobacterium aurum: Glycine and Serine Metabolism
Organism: Mycobacterium aurum
9 reactions and 12 genes.
The model file names no subsystems; reactions are grouped by the subsystem or pathway that their identifiers have in BiGG, VMH, KEGG or MetaCyc, so a group may be only a fragment of its pathway.

1. D-serine dehydrogenase
   Nicotinamide adenine dinucleotide phosphate + D-Serine ⇌ 2-Aminomalonate semialdehyde + H+ + Nicotinamide adenine dinucleotide phosphate - reduced  (cytosol)
   Genes: WP_087030742.1

2. L-serine dehydrogenase, EC 1.1.1.276
   Nicotinamide adenine dinucleotide phosphate + L-Serine ⇌ 2-Aminomalonate semialdehyde + H+ + Nicotinamide adenine dinucleotide phosphate - reduced  (cytosol)
   Genes: WP_087029422.1 or WP_087030742.1

3. Glycerate kinase, EC 2.7.1.31
   ATP + (R)-Glycerate → D-Glycerate 2-phosphate + ADP + H+  (cytosol)
   Genes: WP_087022841.1

4. Phosphoglycerate dehydrogenase, EC 1.1.1.95
   3-Phospho-D-glycerate + Nicotinamide adenine dinucleotide → 3-Phosphohydroxypyruvate + H+ + Nicotinamide adenine dinucleotide - reduced  (cytosol)
   Genes: WP_087021541.1 or WP_087023854.1

5. Phosphoserine transaminase, EC 2.6.1.52
   3-Phosphohydroxypyruvate + L-Glutamate → 2-Oxoglutarate + O-Phospho-L-serine  (cytosol)
   Genes: WP_087027124.1

6. Phosphoserine phosphatase (L-serine), EC 3.1.3.3
   H2O + O-Phospho-L-serine → Phosphate + L-Serine  (cytosol)
   Genes: WP_087030798.1 or WP_087031872.1

7. Glycine hydroxymethyltransferase, reversible, EC 2.1.2.1
   L-Serine + 5,6,7,8-Tetrahydrofolate ⇌ Glycine + H2O + 5,10-Methylenetetrahydrofolate  (cytosol)
   Genes: WP_087026371.1

8. L-serine deaminase, EC 4.3.1.19
   L-Serine → Ammonium + Pyruvate  (cytosol)
   Genes: WP_087023675.1

9. L-threonine dehydrogenase, EC 1.1.1.103
   Nicotinamide adenine dinucleotide + L-Threonine → L-2-Amino-3-oxobutanoate + H+ + Nicotinamide adenine dinucleotide - reduced  (cytosol)
   Genes: WP_087023782.1 or WP_087027411.1

Genes: WP_087030742.1, WP_087026371.1, WP_087022841.1, WP_087029422.1, WP_087021541.1, WP_087023854.1, WP_087027124.1, WP_087030798.1, WP_087031872.1, WP_087023675.1, WP_087023782.1, WP_087027411.1